Guanine degradation in Trichoderma reesei QM6a

Class: Purine metabolism. Proteins placed by automatic annotation (unreviewed entries).

Sub-pathway: xanthine from guanine
Step 1 of 1: guanine deaminase (EC 3.5.4.3). Genes: TRIREDRAFT_50583 (G0RQV9)
  guanine + H2O + H(+) = xanthine + NH4(+) [RHEA:14665]
